# Dioxin degradation - Thermaerobacter marianensis
KEGG pathway tmr00621
Organism: Thermaerobacter marianensis (Prokaryotes > Bacteria > Clostridia > Thermaerobacter)
Genes are placed on KEGG's reference pathway by orthology. The organism may not use every step.
Class: Metabolism > Xenobiotics biodegradation and metabolism

[Reactions]
2-Hydroxy-2,4-pentadienoate => 4-Hydroxy-2-oxopentanoate. 2-Hydroxy-2,4-pentadienoate + H2O <=> 4-Hydroxy-2-oxopentanoate (R02601, EC 4.2.1.80). Catalysed by 2-keto-4-pentenoate hydratase: Tmar_1784.
4-Hydroxy-2-oxopentanoate => Pyruvate + Acetaldehyde. Acetaldehyde + Pyruvate <=> 4-Hydroxy-2-oxopentanoate (R00750, EC 4.1.3.39). Catalysed by 4-hydroxy 2-oxovalerate aldolase: Tmar_1781.
Acetaldehyde => Acetyl-CoA. Acetaldehyde + CoA + NAD+ <=> Acetyl-CoA + NADH + H+ (R00228, EC 1.2.1.10). Catalysed by acetaldehyde dehydrogenase: Tmar_1780.
2-Hydroxymuconate <=> gamma-Oxalocrotonate (R03966, EC 5.3.2.6). Catalysed by 4-oxalocrotonate tautomerase: Tmar_1785.
